Cell wall organisation > pectin > rhamnogalacturonan I > modification and degradation > alpha-L-arabinofuranosidase activities > bifunctional alpha-L-arabinofuranosidase and beta-D-xylosidase (ASD)
Erigeron canadensis, MapMan bin assignment (PLAZA 5.0)

Identifier: 21.3.2.2.4.1
Parent bin: Cell wall organisation > pectin > rhamnogalacturonan I > modification and degradation > alpha-L-arabinofuranosidase activities

Genes assigned to this bin (2):
- ECA236G4036
- ECA247G1148
